# Glycerolipid metabolism - Roseovarius rhodophyticola
KEGG pathway rrl00561
Organism: Roseovarius rhodophyticola (Prokaryotes > Bacteria > Alphaproteobacteria > Roseovarius)
The steps and any description are KEGG's general ones. This genome's genes are matched to them by orthology.
Only part of this genome's gene assignments is listed here.
Class: Metabolism > Lipid metabolism

Reactions
  Glycerol => sn-Glycerol 3-phosphate. ATP + Glycerol <=> ADP + sn-Glycerol 3-phosphate (R00847, EC 2.7.1.30). Catalysed by glycerol kinase: glpK (RZS32_013070).
  Acyl phosphate + sn-Glycerol 3-phosphate => 1-Acyl-sn-glycerol 3-phosphate. Acyl phosphate + sn-Glycerol 3-phosphate <=> 1-Acyl-sn-glycerol 3-phosphate + Orthophosphate (R12241, EC 2.3.1.275). Catalysed by acyl phosphate:glycerol-3-phosphate acyltransferase: plsY (RZS32_010510).
  Acyl-[acyl-carrier protein] => Acyl phosphate. Acyl-[acyl-carrier protein] + Orthophosphate <=> Acyl phosphate + Acyl-carrier protein (R12240, EC 2.3.1.274). Catalysed by phosphate acyltransferase: plsX (RZS32_015665).
